Organism: Triticum dicoccoides
Source: MapMan bin assignment (PLAZA 5.0)

Genes assigned to this bin (4):
LOC119268279, TRIDC3BG036100, LOC119288521, TRIDC1BG060200

MapMan bin: RNA processing > organelle machinery > post-transcriptional gene expression regulation > plastidial mRNA chaperone (RLSB/BSF)
Identifier: 16.11.5.1
Parent bin: RNA processing > organelle machinery > post-transcriptional gene expression regulation
